Glycolysis in Herpetosiphon aurantiacus DSM 785

Genome GCA_000018565.1 (Chloroflexota); 10 of 18 orthologous groups present.

- Pgi, Glucose-6-phosphate isomerase (COG0166; EC 5.3.1.9): Haur_4675 (ABX07306.1, 464 aa)
  alpha-D-glucose 6-phosphate = beta-D-fructose 6-phosphate
- PfkA, 6-phosphofructokinase, ATP- or PPi-dependent (COG0205; EC 2.7.1.11;EC 2.7.1.90): Haur_4102 (ABX06734.1, 331 aa), Haur_4499 (ABX07131.1, 363 aa)
  beta-D-fructose 6-phosphate + ATP = beta-D-fructose 1,6-bisphosphate + ADP + H(+); beta-D-fructose 6-phosphate + diphosphate = beta-D-fructose 1,6-bisphosphate + phosphate + H(+)
- RbsK, 6-phosphofructokinase, ribokinase family (COG0524; EC 2.7.1.11): Haur_0143 (ABX02795.1, 259 aa), Haur_0148 (ABX02800.1, 302 aa), Haur_2351 (ABX04991.1, 318 aa), Haur_3467 (ABX06103.1, 312 aa), Haur_4798 (ABX07429.1, 317 aa)
  beta-D-fructose 6-phosphate + ATP = beta-D-fructose 1,6-bisphosphate + ADP + H(+)
- FbaB, Fructose bisphosphate aldolase, class IA (COG1830; EC 4.1.2.13): Haur_2944 (ABX05582.1, 356 aa)
  beta-D-fructose 1,6-bisphosphate = D-glyceraldehyde 3-phosphate + dihydroxyacetone phosphate
- TpiA, Triosephosphate isomerase (COG0149; EC 5.3.1.1): Haur_1923 (ABX04566.1, 250 aa)
  D-glyceraldehyde 3-phosphate = dihydroxyacetone phosphate
- GapA, Glyceraldehyde-3-phosphate dehydrogenase (COG0057; EC 1.2.1.12): Haur_3331 (ABX05967.1, 337 aa), Haur_4700 (ABX07331.1, 341 aa)
  D-glyceraldehyde 3-phosphate + phosphate + NAD(+) = (2R)-3-phospho-glyceroyl phosphate + NADH + H(+)
- Pgk, 3-phosphoglycerate kinase (COG0126; EC 2.7.2.3): Haur_4845 (ABX07475.1, 394 aa)
  (2R)-3-phosphoglycerate + ATP = (2R)-3-phospho-glyceroyl phosphate + ADP
- GpmI, Phosphoglycerate mutase, BPG-independent (COG0696; EC 5.4.2.12): Haur_0882 (ABX03530.1, 542 aa), Haur_4541 (ABX07172.1, 296 aa)
  (2R)-2-phosphoglycerate = (2R)-3-phosphoglycerate
- Eno, Enolase (COG0148; EC 4.2.1.11): Haur_0146 (ABX02798.1, 428 aa)
  (2R)-2-phosphoglycerate = phosphoenolpyruvate + H2O
- PykF, Pyruvate kinase (COG0469; EC 2.7.1.40): Haur_2602 (ABX05240.1, 471 aa)
  pyruvate + ATP = phosphoenolpyruvate + ADP + H(+)
Not found in this genome: Glk (COG0837), Hxk (COG5026), OxdD (COG2140), Pfk2 (COG4809), Fba (COG0191), Fba1 (COG3588), GpmA (COG0588), ApgM (COG3635)
